Cell wall organisation > cutin and suberin > cuticular lipid formation > acyl-reduction pathway > fatty acyl CoA reductase
Chenopodium quinoa, MapMan bin assignment (MapMan store resource 546)

Identifier: 21.9.1.6.1
Parent bin: Cell wall organisation > cutin and suberin > cuticular lipid formation > acyl-reduction pathway

Genes assigned to this bin (12):
aur62009784-ra, aur62009787-ra, aur62009788-ra, aur62022492-ra, aur62022493-ra, aur62022495-ra, aur62031347-ra, aur62031352-ra, aur62031353-ra, aur62037266-ra, aur62039229-ra, aur62043780-ra
